Selenocysteinyl-tRNA(Sec) biosynthesis in Pacificibacter marinus

Class: Aminoacyl-tRNA biosynthesis. Proteins placed by automatic annotation (unreviewed entries).

Sub-pathway: L-seryl-tRNA(Sec) from L-serine and tRNA(Sec)
Step 1 of 1: serine--tRNA ligase (EC 6.1.1.11). Genes: serS (PAM7971_00602, A0A1Y5RLH7)
  tRNA(Sec) + L-serine + ATP = L-seryl-tRNA(Sec) + AMP + diphosphate + H(+) [RHEA:42580]
  tRNA(Ser) + L-serine + ATP = L-seryl-tRNA(Ser) + AMP + diphosphate + H(+) [RHEA:12292]
